One subsystem of AGORA2 Burkholderia cepacia LO6, a genome-scale metabolic model of Burkholderia cepacia LO6, version 2.01: 8 reactions and 10 genes.

1. N-acetylglutamate synthase, EC 2.3.1.1
   Acetyl-CoA + L-glutamate => N-acetyl-L-glutamate(2-) + CoA + H+  (cytosol)
   Genes: Burkholderia_cepacia_LO6__.RAST.CDS.2247 or Burkholderia_cepacia_LO6__.RAST.CDS.4013

2. Acetylornithine deacetylase, reversible, EC 3.5.1.14, 3.5.1.16
   N(2)-acetyl-L-ornithine + H2O <=> Acetate + Ornithine  (cytosol)
   Genes: Burkholderia_cepacia_LO6__.RAST.CDS.746 or Burkholderia_cepacia_LO6__.RAST.CDS.2491

3. ornithine carbamoyltransferase, EC 2.1.3.3
   Carbamoyl phosphate + Ornithine <=> L-citrulline + H+ + phosphate  (cytosol)
   Genes: Burkholderia_cepacia_LO6__.RAST.CDS.1801

4. Ornithine Decarboxylase, EC 4.1.1.17
   H+ + Ornithine => CO2 + Putrescine  (cytosol)
   Genes: Burkholderia_cepacia_LO6__.RAST.CDS.1927

5. Spermidine Synthase, EC 2.5.1.16
   S-Adenosylmethioninamine + Putrescine => 5-Methylthioadenosine + H+ + Spermidine  (cytosol)
   Genes: Burkholderia_cepacia_LO6__.RAST.CDS.3946

6. N-acetyl-g-glutamyl-phosphate reductase, EC 1.2.1.38
   2-acetamido-5-oxopentanoate + NADP+ + phosphate <=> N-acetyl-L-gamma-glutamyl phosphate(3-) + H+ + NADPH  (cytosol)
   Genes: Burkholderia_cepacia_LO6__.RAST.CDS.848 or Burkholderia_cepacia_LO6__.RAST.CDS.691

7. Arginase, EC 3.5.3.1
   L-arginine + H2O => Ornithine + Urea  (cytosol)
   Genes: Burkholderia_cepacia_LO6__.RAST.CDS.868

8. L-Glutamate 5-Semialdehyde Dehydratase (Spontaneous)
   L-Glutamate 5-semialdehyde => 1-Pyrroline-5-carboxylate + H2O + H+  (cytosol)

Subsystem: Urea cycle